EMBL GEMs Catenulispora acidiphila DSM 44928: Fatty acid synthesis
Organism: Catenulispora acidiphila DSM 44928
3 reactions and 2 genes.
The model file names no subsystems; reactions are grouped by the subsystem or pathway that their identifiers have in BiGG, VMH, KEGG or MetaCyc, so a group may be only a fragment of its pathway.

1. B-ketoacyl synthetase (octadecanoate) (KAS13), EC 2.3.1.41
   Acetyl-CoA + 23 H+ + 8 Malonyl-CoA + 16 NADPH -> 8 CO2 + 9 CoA + 7 H2O + 16 NADP+ + Octadecanoate (n-C18:0)  (cytosol)
   Genes: WP_012784616.1 and WP_015795381.1

2. B-ketoacyl synthetase (n-C18:1) (KAS17)
   Acetyl-CoA + 22 H+ + 8 Malonyl-CoA + 15 NADPH -> 8 CO2 + 9 CoA + 7 H2O + 15 NADP+ + Octadecenoate (n-C18:1)  (cytosol)
   Genes: WP_012784616.1 and WP_015795381.1

3. B-ketoacyl synthetase (n-C16:1) (KAS7)
   Acetyl-CoA + 19 H+ + 7 Malonyl-CoA + 13 NADPH -> 7 CO2 + 8 CoA + 6 H2O + Hexadecenoate (n-C16:1) + 13 NADP+  (cytosol)
   Genes: WP_012784616.1 and WP_015795381.1

Genes: WP_012784616.1, WP_015795381.1